Organism: Alterirhizorhabdus solaris. Proteins placed by automatic annotation (unreviewed entries).

Sub-pathway: phenylpyruvate from prephenate
Step 1 of 1: prephenate dehydratase (EC 4.2.1.51). Genes: FOY91_19435 (A0A558QT55)
  prephenate + H(+) = 3-phenylpyruvate + CO2 + H2O [RHEA:21648]

Pathway: L-phenylalanine biosynthesis (amino-acid biosynthesis) in Alterirhizorhabdus solaris.
